IMP biosynthesis via salvage pathway in Tumebacillus avium

Class: Purine metabolism. Proteins placed by automatic annotation (unreviewed entries).

Sub-pathway: IMP from hypoxanthine
Step 1 of 1: hypoxanthine phosphoribosyltransferase (EC 2.4.2.8). Genes: CBW65_00610 (A0A1Y0IHZ4), CBW65_05445 (A0A1Y0IMK6)
  IMP + diphosphate = hypoxanthine + 5-phospho-alpha-D-ribose 1-diphosphate [RHEA:17973]
  GMP + diphosphate = guanine + 5-phospho-alpha-D-ribose 1-diphosphate [RHEA:25424]
